L-methionine biosynthesis via de novo pathway in Berryella wangjianweii

Class: Amino-acid biosynthesis. Proteins placed by automatic annotation (unreviewed entries).

Sub-pathway: L-homoserine from L-aspartate
Step 1 of 3: aspartate kinase (EC 2.7.2.4). Genes: HLV38_03705 (A0A6M8J1D0)
  L-aspartate + ATP = 4-phospho-L-aspartate + ADP [RHEA:23776]
Step 2 of 3: aspartate-semialdehyde dehydrogenase (EC 1.2.1.11). Genes: asd (HLV38_03700, A0A6M8J400)
  L-aspartate 4-semialdehyde + phosphate + NADP(+) = 4-phospho-L-aspartate + NADPH + H(+) [RHEA:24284]
Step 3 of 3: homoserine dehydrogenase (EC 1.1.1.3). Genes: HLV38_05690 (A0A6M8JA13)
  L-homoserine + NAD(+) = L-aspartate 4-semialdehyde + NADH + H(+) [RHEA:15757]
  L-homoserine + NADP(+) = L-aspartate 4-semialdehyde + NADPH + H(+) [RHEA:15761]

Sub-pathway: L-methionine from L-homocysteine (MetH route)
Step 1 of 1: methionine synthase (EC 2.1.1.13). Genes: HLV38_02400 (A0A6M8IWM4)
  (6S)-5-methyl-5,6,7,8-tetrahydrofolate + L-homocysteine = (6S)-5,6,7,8-tetrahydrofolate + L-methionine [RHEA:11172]
